Organism: Selaginella moellendorffii
Source: MapMan bin assignment (PLAZA 5.0)

Genes assigned to this bin (1):
- SMO119G0368

MapMan bin: Vesicle trafficking > post-Golgi trafficking > vesicle tethering > TRAPP-II complex-specific components > plant-specific component TRIPP
Identifier: 22.3.4.6.5
Parent bin: Vesicle trafficking > post-Golgi trafficking > vesicle tethering > TRAPP-II complex-specific components
